Cobalamine/B12 biosynthesis in Chania multitudinisentens RB-25

Genome GCF_000520015.2 (Gammaproteobacteria); 2 of 24 orthologous groups present.

- CysG, Uroporphyrinogen-III C-methyltransferase (COG0007; EC 2.1.1.107): Z042_RS22695 (WP_024910437.1, 476 aa)
- BtuR, ATP:corrinoid adenosyltransferase (COG2109; EC 2.5.1.17): Z042_RS15395 (WP_024910794.1, 196 aa)
Not found in this genome: CobF (COG2243), CobJ (COG1010), CobM (COG2875), CobK (COG2099), CobL (COG2241), CobL (COG2242), CobH (COG2082), CobB (COG1797), CobN (COG1429), CobT2 (COG4547), PduO (COG2096), CobQ (COG1492), CbiB (COG1270), CobY (COG2266), CobU (COG2087), CobS (COG0368), CbiK (COG4822), SirB (COG2138), CbiG (COG2073), CbiD (COG1903), CobT (COG2038), CbiZ (COG1865)
